MapMan bin: RNA processing > organelle machinery > pre-mRNA splicing > mitochondrial RNA splicing > group-II intron splicing > trans-splicing factor (OTP43)
Species: Pisum sativum
Database: MapMan bin assignment (PLAZA 5.0)
Identifier: 16.11.4.2.1.6
Parent bin: RNA processing > organelle machinery > pre-mRNA splicing > mitochondrial RNA splicing > group-II intron splicing

Genes assigned to this bin (1):
- Psat5g113680
